EMBL GEMs Flavobacterium sinopsychrotolerans CGMCC 1 8704: Pyrimidine metabolism
Organism: Flavobacterium sinopsychrotolerans CGMCC 1 8704
4 reactions and 3 genes.
The model file names no subsystems; reactions are grouped by the subsystem or pathway that their identifiers have in BiGG, VMH, KEGG or MetaCyc, so a group may be only a fragment of its pathway.

- DCMP + H+ + H2O <-> DUMP + Ammonium in the cytosol. DCMP deaminase (EC 3.5.4.12), encoded by WP_091166071.1.
- Cytidine + ITP -> CMP + H+ + IDP in the cytosol. ITP:cytidine 5'-phosphotransferase (EC 2.7.1.48), encoded by WP_091164648.1.
- H+ + IDP + Phosphoenolpyruvate -> ITP + Pyruvate in the cytosol. Pyruvate kinase(5) (EC 2.7.1.40), encoded by WP_091166321.1.
- ITP + Uridine -> H+ + IDP + UMP in the cytosol. Uridine kinase (ITP:Uridine) (EC 2.7.1.48), encoded by WP_091164648.1.

Genes: WP_091166071.1, WP_091164648.1, WP_091166321.1